Pathway: Integrated stress response (ISR) signaling pathway - Corynebacterium doosanense
KEGG pathway cdo04156
Organism: Corynebacterium doosanense (Prokaryotes > Bacteria > Actinomycetota > Corynebacterium)
The steps and any description are KEGG's general ones. This genome's genes are matched to them by orthology.
Class: Cellular Processes > Cell growth and death

[Genes]
* CDOO_02610: tRNA-Met [K14230]
* CDOO_03825: tRNA-Met [K14230]
* CDOO_09980: tRNA-Met [K14230]
* dnaK (CDOO_12285): molecular chaperone DnaK [K04043]
* groEL (CDOO_03190): molecular chaperone GroEL [K04077; EC 5.6.1.7]
* groEL (CDOO_11840): molecular chaperone GroEL [K04077; EC 5.6.1.7]
